EMBL GEMs Shewanella waksmanii ATCC BAA 643: Purine and Pyrimidine Biosynthesis
Organism: Shewanella waksmanii ATCC BAA 643
22 reactions and 21 genes.
The model file names no subsystems; reactions are grouped by the subsystem or pathway that their identifiers have in BiGG, VMH, KEGG or MetaCyc, so a group may be only a fragment of its pathway.

reaction | equation | compartment | EC | gene rule | PMID
ADSS: Adenylosuccinate synthase | L-Aspartate + GTP + IMP -> N6-(1,2-Dicarboxyethyl)-AMP + GDP + 2 H+ + Phosphate | cytosol | 6.3.4.4 | WP_028774902.1 | -
ADSL1r: Adenylsuccinate lyase | N6-(1,2-Dicarboxyethyl)-AMP <-> AMP + Fumarate | cytosol | 4.3.2.2 | WP_028772373.1 | -
ADSL2r: Adenylosuccinate lyase | (S)-2-[5-Amino-1-(5-phospho-D-ribosyl)imidazole-4-carboxamido]succinate <-> 5-Amino-1-(5-Phospho-D-ribosyl)imidazole-4-carboxamide + Fumarate | cytosol | 4.3.2.2 | WP_028772373.1 | -
AICART: Phosphoribosylaminoimidazolecarboxamide formyltransferase | 10-Formyltetrahydrofolate + 5-Amino-1-(5-Phospho-D-ribosyl)imidazole-4-carboxamide <-> 5-Formamido-1-(5-phospho-D-ribosyl)imidazole-4-carboxamide + 5,6,7,8-Tetrahydrofolate | cytosol | 2.1.2.3 | WP_028773343.1 | -
IMPC: IMP cyclohydrolase | H2O + IMP <-> 5-Formamido-1-(5-phospho-D-ribosyl)imidazole-4-carboxamide | cytosol | 3.5.4.10 | WP_028773343.1 | -
GARFT: Phosphoribosylglycinamide formyltransferase | 10-Formyltetrahydrofolate + N1-(5-Phospho-D-ribosyl)glycinamide <-> N2-Formyl-N1-(5-phospho-D-ribosyl)glycinamide + H+ + 5,6,7,8-Tetrahydrofolate | cytosol | 2.1.2.2 | WP_028773794.1 | -
PRFGS: Phosphoribosylformylglycinamidine synthase | ATP + N2-Formyl-N1-(5-phospho-D-ribosyl)glycinamide + L-Glutamine + H2O -> ADP + 2-(Formamido)-N1-(5-phospho-D-ribosyl)acetamidine + L-Glutamate + H+ + Phosphate | cytosol | 6.3.5.3 | WP_028771652.1 | -
PRAIS: Phosphoribosylaminoimidazole synthase | ATP + 2-(Formamido)-N1-(5-phospho-D-ribosyl)acetamidine -> ADP + 5-amino-1-(5-phospho-D-ribosyl)imidazole + 2 H+ + Phosphate | cytosol | 6.3.3.1 | WP_028773793.1 | -
ASPCT: Aspartate carbamoyltransferase | L-Aspartate + Carbamoyl phosphate -> N-Carbamoyl-L-aspartate + H+ + Phosphate | cytosol | 2.1.3.2 | WP_028774037.1 | -
DHORTS: Dihydroorotase | (S)-Dihydroorotate + H2O <-> N-Carbamoyl-L-aspartate + H+ | cytosol | 3.5.2.3 | WP_028772273.1 or WP_028773231.1 or WP_028774037.1 | -
CTPS2: CTP synthase (glutamine) | ATP + L-Glutamine + H2O + UTP -> ADP + CTP + L-Glutamate + 2 H+ + Phosphate | cytosol | 6.3.4.2 | WP_028774070.1 | -
DHORD2: Dihydoorotic acid dehydrogenase (quinone8) | (S)-Dihydroorotate + Ubiquinone-8 -> Orotate + Ubiquinol-8 | cytosol | - | WP_028773990.1 | -
ORPT: Orotate phosphoribosyltransferase | Orotidine 5'-phosphate + Diphosphate <-> Orotate + 5-Phospho-alpha-D-ribose 1-diphosphate | cytosol | 2.4.2.10 | WP_028773484.1 | -
GLUPRT: Glutamine phosphoribosyldiphosphate amidotransferase | L-Glutamine + H2O + 5-Phospho-alpha-D-ribose 1-diphosphate -> L-Glutamate + Diphosphate + 5-Phospho-beta-D-ribosylamine | cytosol | 2.4.2.14 | WP_028773047.1 | -
PRAGSr: Phosphoribosylglycinamide synthase | ATP + Glycine + 5-Phospho-beta-D-ribosylamine <-> ADP + N1-(5-Phospho-D-ribosyl)glycinamide + H+ + Phosphate | cytosol | 6.3.4.13 | WP_028773342.1 | -
GART: GAR transformylase-T | ATP + Formate + N1-(5-Phospho-D-ribosyl)glycinamide -> ADP + N2-Formyl-N1-(5-phospho-D-ribosyl)glycinamide + H+ + Phosphate | cytosol | 2.1.2.- | WP_028773186.1 | -
DHORD5: Dihydroorotic acid (menaquinone-8) | (S)-Dihydroorotate + Menaquinone 8 -> Menaquinol 8 + Orotate | cytosol | - | WP_028773990.1 | -
IMPD: IMP dehydrogenase | H2O + IMP + NAD+ -> H+ + NADH + Xanthosine 5'-phosphate | cytosol | 1.1.1.205 | WP_028771647.1 or WP_028772643.1 | -
GMPS: GMP synthase | ATP + Ammonium + Xanthosine 5'-phosphate -> AMP + GMP + 2 H+ + Diphosphate | cytosol | 6.3.5.2 | WP_051484546.1 | -
GMPS2: GMP synthase | ATP + L-Glutamine + H2O + Xanthosine 5'-phosphate -> AMP + L-Glutamate + GMP + 2 H+ + Diphosphate | cytosol | 6.3.5.2 | WP_028771648.1 or WP_051484546.1 | -
OMPDC: Orotidine-5'-phosphate decarboxylase | H+ + Orotidine 5'-phosphate -> CO2 + UMP | cytosol | 4.1.1.23 | WP_028772205.1 | -
PRASCSi: Phosphoribosylaminoimidazolesuccinocarboxamide synthase | 5-amino-1-(5-phospho-D-ribosyl)imidazole-4-carboxylate + L-Aspartate + ATP -> (S)-2-[5-Amino-1-(5-phospho-D-ribosyl)imidazole-4-carboxamido]succinate + ADP + H+ + Phosphate | cytosol | 6.3.2.6 | WP_028772963.1 | -